Vitamins and Cofactor Biosynthesis in Bacteroides reticulotermitis JCM 10512
Subsystem of EMBL GEMs Bacteroides reticulotermitis JCM 10512, a genome-scale metabolic model of Bacteroides reticulotermitis JCM 10512. It holds 4 reactions and 2 genes.
The model file names no subsystems; reactions are grouped by the subsystem or pathway that their identifiers have in BiGG, VMH, KEGG or MetaCyc, so a group may be only a fragment of its pathway.

1. Hydroxymethylpyrimidine kinase (CTP)
   4-Amino-5-hydroxymethyl-2-methylpyrimidine + CTP -> 4-Amino-2-methyl-5-phosphomethylpyrimidine + CDP + H+  (cytosol)
   Genes: WP_044162809.1

2. Hydroxymethylpyrimidine kinase (UTP)
   4-Amino-5-hydroxymethyl-2-methylpyrimidine + UTP -> 4-Amino-2-methyl-5-phosphomethylpyrimidine + H+ + UDP  (cytosol)
   Genes: WP_044162809.1

3. Hydroxymethylpyrimidine kinase (GTP)
   4-Amino-5-hydroxymethyl-2-methylpyrimidine + GTP -> 4-Amino-2-methyl-5-phosphomethylpyrimidine + GDP + H+  (cytosol)
   Genes: WP_044162809.1

4. Phosphopantothenate-cysteine ligase, EC 6.3.2.5
   D-4'-Phosphopantothenate + CTP + L-Cysteine -> N-((R)-4-Phosphopantothenoyl)-L-cysteine + CDP + H+ + Phosphate  (cytosol)
   Genes: WP_044165144.1